A KEGG organism pathway
Organism: Pseudoalteromonas nigrifaciens (Prokaryotes > Bacteria > other Gammaproteobacteria > Pseudoalteromonas)
Derived from the reference map by orthology, which does not show that the pathway is active here.

## Reaction sequence 1
1. Oxaloacetate + Propanoyl-CoA <=> 2-Methylcitrate. 2-Methylcitrate + CoA <=> Propanoyl-CoA + Oxaloacetate + H2O (R00931, EC 2.3.3.5). Catalysed by 2-methylcitrate synthase: prpC (PNIG_a2387).
2. 2-Methylcitrate => 2-Methyl-trans-aconitate. 2-Methylcitrate <=> 2-Methyl-trans-aconitate + H2O (R11263, EC 4.2.1.117). Catalysed by 2-methylcitrate dehydratase (2-methyl-trans-aconitate forming): acnA (PNIG_a2385).
3. 2-Methyl-trans-aconitate <=> (Z)-But-2-ene-1,2,3-tricarboxylate (R11264, EC 5.3.3.-). Catalysed by 2-methylaconitate isomerase: PNIG_a2384.
* Alternative to steps 2-3: 2-Methylcitrate => (Z)-But-2-ene-1,2,3-tricarboxylate. 2-Methylcitrate <=> (Z)-But-2-ene-1,2,3-tricarboxylate + H2O (R04424, EC 4.2.1.79). Catalysed by 2-methylcitrate dehydratase: prpD (PNIG_a2375).
4. (Z)-But-2-ene-1,2,3-tricarboxylate <=> (2S,3R)-3-Hydroxybutane-1,2,3-tricarboxylate. (2S,3R)-3-Hydroxybutane-1,2,3-tricarboxylate <=> (Z)-But-2-ene-1,2,3-tricarboxylate + H2O (R04425, EC 4.2.1.99). Catalysed by aconitate hydratase 2 / 2-methylisocitrate dehydratase: acnB (PNIG_a0206).
5. (2S,3R)-3-Hydroxybutane-1,2,3-tricarboxylate <=> Succinate. (2S,3R)-3-Hydroxybutane-1,2,3-tricarboxylate <=> Pyruvate + Succinate (R00409, EC 4.1.3.30). Catalysed by methylisocitrate lyase: prpB (PNIG_a2388).
6. Succinate => Fumarate. Quinone + Succinate <=> Hydroquinone + Fumarate (R02164, EC 1.3.5.1). Catalysed by succinate dehydrogenase flavoprotein subunit: sdhA (PNIG_a2158); succinate dehydrogenase iron-sulfur subunit: sdhB (PNIG_a2157); succinate dehydrogenase cytochrome b subunit: sdhC (PNIG_a2160); succinate dehydrogenase membrane anchor subunit: sdhD (PNIG_a2159).
7. Fumarate => (S)-Malate. (S)-Malate <=> Fumarate + H2O (R01082, EC 4.2.1.2). Catalysed by fumarate hydratase, class I: fumA (PNIG_a1440); fumarate hydratase, class II: fumC (PNIG_a0056).
8. (S)-Malate => Oxaloacetate. (S)-Malate + NAD+ <=> Oxaloacetate + NADH + H+ (R00342, EC 1.1.1.37). Catalysed by malate dehydrogenase: mdh (PNIG_a3396).

## Further reactions
* Propenoyl-CoA <=> 3-Hydroxypropionyl-CoA. 3-Hydroxypropionyl-CoA <=> Propenoyl-CoA + H2O (R03045, EC 4.2.1.17). Catalysed by enoyl-CoA hydratase: PNIG_a1061; 3-hydroxyacyl-CoA dehydrogenase / enoyl-CoA hydratase / 3-hydroxybutyryl-CoA epimerase: fadJ (PNIG_a1168); 3-hydroxyacyl-CoA dehydrogenase / enoyl-CoA hydratase / 3-hydroxybutyryl-CoA epimerase / enoyl-CoA isomerase: fadB (PNIG_a0014).
* 3-Oxopropanoate => Acetyl-CoA. 3-Oxopropanoate + CoA + NAD+ <=> Acetyl-CoA + CO2 + NADH + H+ (R00705, EC 1.2.1.18, 1.2.1.27). Catalysed by malonate-semialdehyde dehydrogenase (acetylating) / methylmalonate-semialdehyde dehydrogenase: mmsA (PNIG_a1930).
* 3-Oxopropanoate => Acetyl-CoA. 3-Oxopropanoate + CoA + NADP+ <=> Acetyl-CoA + CO2 + NADPH + H+ (R00706, EC 1.2.1.18). Catalysed by malonate-semialdehyde dehydrogenase (acetylating) / methylmalonate-semialdehyde dehydrogenase: mmsA.
* Propanoyl-CoA <=> Propionyladenylate. Propionyladenylate + CoA <=> AMP + Propanoyl-CoA (R00926, EC 6.2.1.1, 6.2.1.17). Catalysed by acetyl-CoA synthetase: acs (PNIG_a0845); propionyl-CoA synthetase: prpE (PNIG_a3121).
* Propionyladenylate <=> Propanoate. ATP + Propanoate <=> Diphosphate + Propionyladenylate (R01354, EC 6.2.1.1, 6.2.1.17). Catalysed by acetyl-CoA synthetase: acs; propionyl-CoA synthetase: prpE.
* Thiamin diphosphate + 2-Oxobutanoate => 2-(alpha-Hydroxypropyl)thiamine diphosphate. 2-Oxobutanoate + Thiamin diphosphate <=> 2-(alpha-Hydroxypropyl)thiamine diphosphate + CO2 (R10996, EC 1.2.4.4). Catalysed by 2-oxoisovalerate dehydrogenase E1 component subunit alpha: bkdA1 (PNIG_a2139); 2-oxoisovalerate dehydrogenase E1 component subunit beta: bkdA2 (PNIG_a2138).
* 2-(alpha-Hydroxypropyl)thiamine diphosphate + Enzyme N6-(lipoyl)lysine <=> Enzyme N6-(S-propyldihydrolipoyl)lysine + Thiamin diphosphate (R10997, EC 1.2.4.4). Catalysed by 2-oxoisovalerate dehydrogenase E1 component subunit alpha: bkdA1; 2-oxoisovalerate dehydrogenase E1 component subunit beta: bkdA2.
* Enzyme N6-(S-propyldihydrolipoyl)lysine => Enzyme N6-(dihydrolipoyl)lysine + Propanoyl-CoA. Propanoyl-CoA + Enzyme N6-(dihydrolipoyl)lysine <=> CoA + Enzyme N6-(S-propyldihydrolipoyl)lysine (R10998, EC 2.3.1.168). Catalysed by 2-oxoisovalerate dehydrogenase E2 component (dihydrolipoyl transacylase): bkdB (PNIG_a2137).
* Enzyme N6-(dihydrolipoyl)lysine => Enzyme N6-(lipoyl)lysine. Enzyme N6-(dihydrolipoyl)lysine + NAD+ <=> Enzyme N6-(lipoyl)lysine + NADH + H+ (R07618, EC 1.8.1.4). Catalysed by dihydrolipoyl dehydrogenase: pdhD (PNIG_a0489), pdhD (PNIG_a0919).
* Propenoyl-CoA => Propanoyl-CoA. Propanoyl-CoA + NADP+ <=> Propenoyl-CoA + NADPH + H+ (R00919, EC 1.3.1.-). Catalysed by acrylyl-CoA reductase (NADPH): adh (PNIG_a1984).
* Acetyl-CoA => Malonyl-CoA. ATP + Acetyl-CoA + HCO3- <=> ADP + Orthophosphate + Malonyl-CoA (R00742, EC 6.4.1.2). Catalysed by acetyl-CoA carboxylase, biotin carboxylase subunit: accC (PNIG_a0304); acetyl-CoA carboxylase carboxyl transferase subunit alpha: accA (PNIG_a2670); acetyl-CoA carboxylase carboxyl transferase subunit beta: accD (PNIG_a2744); acetyl-CoA carboxylase biotin carboxyl carrier protein: accB (PNIG_a0302).
* (S)-Methylmalonate semialdehyde => Propanoyl-CoA. (S)-Methylmalonate semialdehyde + CoA + NAD+ <=> Propanoyl-CoA + CO2 + NADH + H+ (R00935, EC 1.2.1.27). Catalysed by malonate-semialdehyde dehydrogenase (acetylating) / methylmalonate-semialdehyde dehydrogenase: mmsA.
* Succinate <=> Succinyl-CoA. ATP + Succinate + CoA <=> ADP + Orthophosphate + Succinyl-CoA (R00405, EC 6.2.1.5). Catalysed by succinyl-CoA synthetase alpha subunit: sucD (PNIG_a2153); succinyl-CoA synthetase beta subunit: sucC (PNIG_a2154).
* Glycerone phosphate => Methylglyoxal. Glycerone phosphate <=> Methylglyoxal + Orthophosphate (R01016, EC 4.2.3.3). Catalysed by methylglyoxal synthase: mgsA (PNIG_a2827).
* Methylglyoxal => Hydroxyacetone. Methylglyoxal + NADPH + H+ <=> Hydroxyacetone + NADP+ (R02528, EC 1.1.1.-). Catalysed by NADP-dependent alcohol dehydrogenase: yqhD (PNIG_a0693).

Name of this pathway: Propanoate metabolism - Pseudoalteromonas nigrifaciens
KEGG pathway png00640
Class: Metabolism > Carbohydrate metabolism

## Modules complete in this genome
* Methylcitrate cycle (M00982)
